Pyridoxal 5'-phosphate salvage in Aurantimonas aggregata

Class: Cofactor metabolism. Proteins placed by automatic annotation (unreviewed entries).

Sub-pathway: pyridoxal 5'-phosphate from pyridoxine 5'-phosphate
Step 1 of 1: pyridoxal 5'-phosphate synthase (EC 1.4.3.5). Genes: pdxH (GTW51_04565, A0A6L9ME97)
  pyridoxine 5'-phosphate + O2 = pyridoxal 5'-phosphate + H2O2 [RHEA:15149]
  pyridoxamine 5'-phosphate + O2 + H2O = pyridoxal 5'-phosphate + H2O2 + NH4(+) [RHEA:15817]
